MapMan bin: Photosynthesis > photophosphorylation > chlororespiration > NADH dehydrogenase-like (NDH) complex > subcomplex B
Species: Phyllostachys edulis
Database: MapMan bin assignment (PLAZA 5.0)
Identifier: 1.1.8.1.3
Parent bin: Photosynthesis > photophosphorylation > chlororespiration > NADH dehydrogenase-like (NDH) complex
Child terms with annotated genes: Photosynthesis > photophosphorylation > chlororespiration > NADH dehydrogenase-like (NDH) complex > subcomplex B > component PnsB1/NDF1 (1); Photosynthesis > photophosphorylation > chlororespiration > NADH dehydrogenase-like (NDH) complex > subcomplex B > component PnsB2/NDF2 (2); Photosynthesis > photophosphorylation > chlororespiration > NADH dehydrogenase-like (NDH) complex > subcomplex B > component PnsB3/NDF4 (1); Photosynthesis > photophosphorylation > chlororespiration > NADH dehydrogenase-like (NDH) complex > subcomplex B > component PnsB4/NDF6 (1); Photosynthesis > photophosphorylation > chlororespiration > NADH dehydrogenase-like (NDH) complex > subcomplex B > component PnsB5/NDH18 (1)

Photosynthesis > photophosphorylation > chlororespiration > NADH dehydrogenase-like (NDH) complex > subcomplex B > component PnsB1/NDF1 (1):
- PH02Gene17460

Photosynthesis > photophosphorylation > chlororespiration > NADH dehydrogenase-like (NDH) complex > subcomplex B > component PnsB2/NDF2 (2):
- PH02Gene03571
- PH02Gene28570

Photosynthesis > photophosphorylation > chlororespiration > NADH dehydrogenase-like (NDH) complex > subcomplex B > component PnsB3/NDF4 (1):
PH02Gene06905

Photosynthesis > photophosphorylation > chlororespiration > NADH dehydrogenase-like (NDH) complex > subcomplex B > component PnsB4/NDF6 (1):
PH02Gene01057

Photosynthesis > photophosphorylation > chlororespiration > NADH dehydrogenase-like (NDH) complex > subcomplex B > component PnsB5/NDH18 (1):
PH02Gene12080
